# Redox homeostasis > glutathione-based redox regulation > glutathione S-transferase activities

Organism: Lonicera japonica
Source: MapMan bin assignment (PLAZA 5.0)

Redox homeostasis > glutathione-based redox regulation > glutathione S-transferase activities > class zeta glutathione S-transferase (4):
Lj9C241G3 Lj5A308T32 Lj5A309T26 Lj5A309G32

Redox homeostasis > glutathione-based redox regulation > glutathione S-transferase activities > class theta glutathione S-transferase (2):
- Lj2A190G49
- Lj2C190T3

Redox homeostasis > glutathione-based redox regulation > glutathione S-transferase activities > class tau glutathione S-transferase (52):
Lj8A140T124, Lj2A511T43, Lj6A796T89, Lj8A440T15, Lj1A78G29, Lj6A385T59, Lj1A373T29, Lj1C78T2, Lj1C807G4, Lj3A629T10, Lju3824C0T3, Lj1A806T62, Lj1A806T57, Lj6A636T35, Lj8A140G124, Lj7C559T6, Lj7A559T93, Lj5A154T75, Lj5A104T39, Lj6A636T34, Lj1C806G6, Lju682A8G12, Lj6C636G1, Lj8C140T11, Lj5C421T14,
Lj8C140T10, Lj8A140T117, Lj6A796G90, Lj3A1043T85, Lj2A85T62, Lj6A388T53, Lj8C140T9, Lj6P636T30, Lj1C78T1, Lj1A807T26, Lj8A140T122, Lj8A469T14, Lj1A806T58, Lj6A796T86, Lj1A805G82, Lj2A85T63, Lj1C78T0, Lj5A308T32, Lj1C806T9, Lj1A114T70, Lj6A796G91, Lj6A636T31, Lj2A1138T19, Lj1A373T28, Lj6A796T87,
Lj6A635T64, Lj3A1044G59

Redox homeostasis > glutathione-based redox regulation > glutathione S-transferase activities > class phi glutathione S-transferase (7):
Lj1C33T10, Lj8A97T47, Lj2A511T40, Lj4C16T24, Lj4A802T108, Lj1A33T90, Lj1A33T89

Redox homeostasis > glutathione-based redox regulation > glutathione S-transferase activities > class lambda glutathione S-transferase (8):
- Lj1A927G58
- Lj1A927T63
- Lj1A928G67
- Lj3A360T5
- Lj3A976T39
- Lj3P346T13
- Lj4A393T10
- Lj4C394T0

Redox homeostasis > glutathione-based redox regulation > glutathione S-transferase activities > class TCHQD glutathione S-transferase (1):
- Lj4C681T5

Identifier: 10.3.3
Parent bin: Redox homeostasis > glutathione-based redox regulation
Child terms with annotated genes: Redox homeostasis > glutathione-based redox regulation > glutathione S-transferase activities > class zeta glutathione S-transferase (4); Redox homeostasis > glutathione-based redox regulation > glutathione S-transferase activities > class theta glutathione S-transferase (2); Redox homeostasis > glutathione-based redox regulation > glutathione S-transferase activities > class tau glutathione S-transferase (52); Redox homeostasis > glutathione-based redox regulation > glutathione S-transferase activities > class phi glutathione S-transferase (7); Redox homeostasis > glutathione-based redox regulation > glutathione S-transferase activities > class lambda glutathione S-transferase (8); Redox homeostasis > glutathione-based redox regulation > glutathione S-transferase activities > class TCHQD glutathione S-transferase (1)
